Solute transport > channels > mechanosensitive ion channel (Piezo)
Helianthus annuus, MapMan bin assignment (PLAZA 5.0)

Identifier: 24.3.17
Parent bin: Solute transport > channels

Genes assigned to this bin (2):
- HanXRQChr04g0117981
- HanXRQChr15g0466571
